Haemophilus parahaemolyticus NEB129
===================================

Carbohydrate-active enzymes of this genome, by CAZy family (locus or protein name [GenBank protein]).
Taxonomy ID: 735
Lineage: cellular organisms; Bacteria; Pseudomonadati; Pseudomonadota; Gammaproteobacteria; Pasteurellales; Pasteurellaceae; Haemophilus
Glycoside Hydrolases (GH) in 13 proteins; GlycosylTransferases (GT) in 35 proteins; Carbohydrate Esterases (CE) in 2 proteins; Carbohydrate-Binding Modules (CBM) in 6 proteins

GH3
  E5Q53_02895 (NagZ) [QEN10489.1]
GH23
  E5Q53_05425 (MltC) [QEN10923.1]
  E5Q53_03890 (MltF) [QEN10654.1]
  E5Q53_00380 [QEN10035.1]
GH24
  E5Q53_00655 [QEN10086.1]
  E5Q53_09935 [QEN11840.1]
GH32
  E5Q53_04630 [QEN10785.1]
GH77
  E5Q53_08365 (MalQ) [QEN11431.1]
GH102
  E5Q53_03690 (MltA) [QEN10619.1]
GH103
  E5Q53_00440 [QEN10047.1]
GHnc
  E5Q53_06300 (MltG) [QEN11069.1]
GT2
  E5Q53_06630 [QEN11122.1]
  E5Q53_01245 [QEN10191.1]
  E5Q53_04975 [QEN10846.1]
  E5Q53_03190 [QEN10542.1]
  E5Q53_02860 [QEN10483.1]
  E5Q53_08735 [QEN11495.1]
  E5Q53_08740 [QEN11496.1]
GT4
  E5Q53_03155 [QEN11789.1]
  E5Q53_04970 [QEN10845.1]
GT4+GT4
  E5Q53_04960 [QEN10843.1]
GT5
  E5Q53_02830 (GlgA) [QEN10477.1]
GT9
  E5Q53_01985 [QEN10325.1]
  E5Q53_06440 (RfaC) [QEN11087.1]
  E5Q53_07610 [QEN11298.1]
  E5Q53_06435 (WaaF) [QEN11086.1]
GT19
  E5Q53_02805 [QEN10472.1]
GT25
  E5Q53_03145 [QEN10534.1]
  E5Q53_01250 [QEN10192.1]
  E5Q53_08750 [QEN11498.1]
GT28
  E5Q53_04415 (MurG) [QEN10745.1]
GT30
  E5Q53_01520 [QEN10241.1]
GT32
  E5Q53_06115 [QEN11046.1]
  E5Q53_03150 [QEN10535.1]
GT35
  E5Q53_10165 (GlgP) [QEN11753.1]
  E5Q53_02835 [QEN10478.1]
GT41
  E5Q53_04820 [QEN10817.1]
GT51
  E5Q53_06530 (MrcB) [QEN11103.1]
  E5Q53_01565 (MtgA) [QEN10249.1]
  E5Q53_08285 [QEN11416.1]
GT80
  E5Q53_07855 [QEN11339.1]
GT119
  E5Q53_05785 (RodA) [QEN10987.1]
  E5Q53_04420 (FtsW) [QEN10746.1]
GT121
  E5Q53_04940 [QEN10839.1]
GT129
  E5Q53_08745 [QEN11497.1]
GT134
  E5Q53_04965 [QEN10844.1]
CE9
  E5Q53_09440 (NagA) [QEN11622.1]
CE11
  E5Q53_04385 (LpxC) [QEN10739.1]
CBM48+GH13
  E5Q53_02820 [QEN10475.1]
  E5Q53_02810 (GlgB) [QEN10473.1]
CBM50
  E5Q53_04920 [QEN10835.1]
  E5Q53_01545 [QEN10245.1]
  E5Q53_04930 (NlpD) [QEN10837.1]
  E5Q53_06760 (LysM) [QEN11147.1]